L-valine biosynthesis in Sphaerisporangium rubeum

Class: Amino-acid biosynthesis. Proteins placed by automatic annotation (unreviewed entries).

Sub-pathway: L-valine from pyruvate
Step 1 of 4: acetolactate synthase (EC 2.2.1.6). Genes: BJ992_005394 (A0A7X0IL08), BJ992_005393 (A0A7X0ILK1)
  2 pyruvate + H(+) = (2S)-2-acetolactate + CO2 [RHEA:25249]
Step 2 of 4: ketol-acid reductoisomerase (NADP(+)) (EC 1.1.1.86); ketol-acid reductoisomerase [NAD(P)(+)] (EC 1.1.1.383). Genes: ilvC (BJ992_005392, A0A7X0IIQ2)
  (2R)-2,3-dihydroxy-3-methylbutanoate + NADP(+) = (2S)-2-acetolactate + NADPH + H(+) [RHEA:22068]
  (2R,3R)-2,3-dihydroxy-3-methylpentanoate + NADP(+) = (S)-2-ethyl-2-hydroxy-3-oxobutanoate + NADPH + H(+) [RHEA:13493]
Step 3 of 4: dihydroxy-acid dehydratase (EC 4.2.1.9). Genes: ilvD (BJ992_004696, A0A7X0M859)
  (2R)-2,3-dihydroxy-3-methylbutanoate = 3-methyl-2-oxobutanoate + H2O [RHEA:24809]
  (2R,3R)-2,3-dihydroxy-3-methylpentanoate = (S)-3-methyl-2-oxopentanoate + H2O [RHEA:27694]
Step 4 of 4: branched-chain-amino-acid transaminase (EC 2.6.1.42). Genes: BJ992_004300 (A0A7X0IGM0), ilvE (BJ992_005223, A0A7X0IIG6)
  L-isoleucine + 2-oxoglutarate = (S)-3-methyl-2-oxopentanoate + L-glutamate [RHEA:24801]
  L-leucine + 2-oxoglutarate = 4-methyl-2-oxopentanoate + L-glutamate [RHEA:18321]
  L-valine + 2-oxoglutarate = 3-methyl-2-oxobutanoate + L-glutamate [RHEA:24813]
Step 4 of 4: branched-chain-amino-acid transaminase (EC 2.6.1.42). Genes: BJ992_005384 (A0A7X0M8J6)
  L-valine + 2-oxoglutarate = 3-methyl-2-oxobutanoate + L-glutamate [RHEA:24813]
  L-isoleucine + 2-oxoglutarate = (S)-3-methyl-2-oxopentanoate + L-glutamate [RHEA:24801]
  L-leucine + 2-oxoglutarate = 4-methyl-2-oxopentanoate + L-glutamate [RHEA:18321]
